Wybutosine-tRNA(Phe) biosynthesis in Verticillium nonalfalfae

Class: tRNA modification. Proteins placed by automatic annotation (unreviewed entries).

Member: tRNA 4-demethylwyosine synthase (AdoMet-dependent) (EC 4.1.3.44). Genes: TYW1 (D7B24_006192, A0A3M9YAY4)
  N(1)-methylguanosine(37) in tRNA(Phe) + pyruvate + S-adenosyl-L-methionine = 4-demethylwyosine(37) in tRNA(Phe) + 5'-deoxyadenosine + L-methionine + CO2 + H2O [RHEA:36347]
Member: tRNA(Phe) (4-demethylwyosine(37)-C(7)) aminocarboxypropyltransferase (EC 2.5.1.114). Genes: TRMT12 (D7B24_003601, A0A3M9YF10)
  4-demethylwyosine(37) in tRNA(Phe) + S-adenosyl-L-methionine = 4-demethyl-7-[(3S)-3-amino-3-carboxypropyl]wyosine(37) in tRNA(Phe) + S-methyl-5'-thioadenosine + H(+) [RHEA:36355]
Member: tRNA(Phe) [7-(3-amino-3-carboxypropyl)wyosine(37)-O]-methyltransferase (EC 2.1.1.290); tRNA(Phe) {7-[3-amino-3-(methoxycarbonyl)propyl]wyosine(37)-N}-methoxycarbonyltransferase (EC 2.3.1.231). Genes: PPM2 (D7B24_007667, A0A3M9Y7B4)
  7-[(3S)-3-amino-3-carboxypropyl]wyosine(37) in tRNA(Phe) + S-adenosyl-L-methionine = 7-[(3S)-(3-amino-3-methoxycarbonyl)propyl]wyosine(37) in tRNA(Phe) + S-adenosyl-L-homocysteine [RHEA:36903]
  7-[(3S)-(3-amino-3-methoxycarbonyl)propyl]wyosine(37) in tRNA(Phe) + S-adenosyl-L-methionine + CO2 = wybutosine(37) in tRNA(Phe) + S-adenosyl-L-homocysteine + 2 H(+) [RHEA:37119]
